Organism: Zea mays
Source: MapMan bin assignment (PLAZA 5.0)

Genes assigned to this bin (4):
LOC100283237, Zm00001eb342460, LOC100285174, LOC100282853

MapMan bin: Cellular respiration > oxidative phosphorylation > ATP synthase complex > membrane MF0 subcomplex > subunit g
Identifier: 2.4.6.1.5
Parent bin: Cellular respiration > oxidative phosphorylation > ATP synthase complex > membrane MF0 subcomplex
